# Tp2g29480 targets

Organism: Thellungiella parvula
Source: PlantRegMap
Method: promoter scan with the factor's binding motif, no further support

Genes with the motif in their promoter (428):
Tp1g00360, Tp1g01130, Tp1g01440, Tp1g02270, Tp1g02770, Tp1g03800, Tp1g04130, Tp1g05490, Tp1g05720, Tp1g06330, Tp1g06380, Tp1g06520, Tp1g06890, Tp1g06980, Tp1g07460, Tp1g08130, Tp1g08650, Tp1g08660, Tp1g09240, Tp1g09640, Tp1g09700, Tp1g09710, Tp1g10250, Tp1g10280, Tp1g10720,
Tp1g11130, Tp1g11740, Tp1g12870, Tp1g13270, Tp1g13630, Tp1g14210, Tp1g14600, Tp1g15060, Tp1g15200, Tp1g15800, Tp1g16060, Tp1g16180, Tp1g16190, Tp1g16640, Tp1g17360, Tp1g17820, Tp1g17830, Tp1g18220, Tp1g18330, Tp1g18610, Tp1g19420, Tp1g20360, Tp1g21920, Tp1g22950, Tp1g23060,
Tp1g23090, Tp1g23110, Tp1g23400, Tp1g23430, Tp1g23690, Tp1g26000, Tp1g27810, Tp1g28140, Tp1g28610, Tp1g29280, Tp1g32720, Tp1g34020, Tp1g34440, Tp1g34820, Tp1g36220, Tp1g36750, Tp1g37060, Tp1g37160, Tp1g37990, Tp1g38210, Tp1g38660, Tp1g39320, Tp1g40190, Tp1g40320, Tp1g40460,
Tp1g41150, Tp1g41610, Tp2g01430, Tp2g02290, Tp2g02960, Tp2g03890, Tp2g03940, Tp2g04710, Tp2g05690, Tp2g05910, Tp2g06960, Tp2g09260, Tp2g09970, Tp2g09980, Tp2g10250, Tp2g10290, Tp2g10310, Tp2g11680, Tp2g12650, Tp2g12930, Tp2g15870, Tp2g16220, Tp2g16740, Tp2g16810, Tp2g16930,
Tp2g17050, Tp2g17380, Tp2g17410, Tp2g18610, Tp2g20320, Tp2g20530, Tp2g20620, Tp2g20920, Tp2g21840, Tp2g21940, Tp2g23050, Tp2g23160, Tp2g23510, Tp2g23770, Tp2g24160, Tp2g24710, Tp2g25220, Tp2g25280, Tp2g25390, Tp2g25630, Tp2g26330, Tp2g26690, Tp2g28570, Tp2g29010, Tp2g29120,
Tp2g29170, Tp2g29690, Tp2g29700, Tp2g30470, Tp2g30590, Tp3g00130, Tp3g00260, Tp3g00270, Tp3g00440, Tp3g01740, Tp3g01760, Tp3g01810, Tp3g01940, Tp3g04790, Tp3g05910, Tp3g08230, Tp3g08360, Tp3g09380, Tp3g09500, Tp3g09510, Tp3g09700, Tp3g10100, Tp3g10950, Tp3g11290, Tp3g11380,
Tp3g11440, Tp3g12060, Tp3g12910, Tp3g14100, Tp3g14380, Tp3g14950, Tp3g15400, Tp3g15610, Tp3g15940, Tp3g16150, Tp3g16210, Tp3g16690, Tp3g16920, Tp3g17070, Tp3g17610, Tp3g17870, Tp3g19990, Tp3g20800, Tp3g21220, Tp3g23190, Tp3g23560, Tp3g24030, Tp3g24630, Tp3g26130, Tp3g27730,
Tp3g28110, Tp3g28600, Tp3g29330, Tp3g30410, Tp3g30600, Tp3g31460, Tp3g31480, Tp3g31510, Tp3g32390, Tp3g33200, Tp3g33370, Tp3g33570, Tp3g33680, Tp3g33690, Tp3g33700, Tp3g33710, Tp3g33890, Tp3g33980, Tp3g34170, Tp4g01850, Tp4g02220, Tp4g02380, Tp4g02390, Tp4g03060, Tp4g03100,
Tp4g03970, Tp4g04970, Tp4g05830, Tp4g06310, Tp4g08190, Tp4g10000, Tp4g10510, Tp4g11280, Tp4g11290, Tp4g12500, Tp4g12640, Tp4g12910, Tp4g13700, Tp4g14000, Tp4g14550, Tp4g14890, Tp4g15330, Tp4g15900, Tp4g16980, Tp4g18940, Tp4g19170, Tp4g19910, Tp4g20060, Tp4g21830, Tp4g22380,
Tp4g22830, Tp4g23490, Tp4g23750, Tp4g25010, Tp4g25360, Tp4g25880, Tp4g26070, Tp4g26280, Tp4g26850, Tp4g27820, Tp4g28010, Tp4g28920, Tp4g29660, Tp4g29840, Tp5g00140, Tp5g00650, Tp5g01180, Tp5g01310, Tp5g01490, Tp5g01870, Tp5g01880, Tp5g02480, Tp5g02780, Tp5g02810, Tp5g03020,
Tp5g04000, Tp5g04090, Tp5g04180, Tp5g06390, Tp5g07760, Tp5g07940, Tp5g09070, Tp5g10440, Tp5g10450, Tp5g10720, Tp5g12560, Tp5g13050, Tp5g13520, Tp5g14040, Tp5g14050, Tp5g16000, Tp5g16180, Tp5g16350, Tp5g16660, Tp5g17520, Tp5g18250, Tp5g19670, Tp5g20210, Tp5g23560, Tp5g25090,
Tp5g25260, Tp5g25530, Tp5g25790, Tp5g25870, Tp5g26530, Tp5g26870, Tp5g28010, Tp5g28020, Tp5g29250, Tp5g29260, Tp5g29310, Tp5g29410, Tp5g32260, Tp5g32580, Tp5g33010, Tp5g34240, Tp5g34720, Tp5g35410, Tp5g35610, Tp6g00150, Tp6g00230, Tp6g00710, Tp6g00750, Tp6g01270, Tp6g01500,
Tp6g02080, Tp6g02090, Tp6g02670, Tp6g03130, Tp6g04140, Tp6g04260, Tp6g04310, Tp6g04900, Tp6g05090, Tp6g05520, Tp6g05700, Tp6g07430, Tp6g11240, Tp6g11850, Tp6g12370, Tp6g12470, Tp6g12970, Tp6g13100, Tp6g13310, Tp6g14230, Tp6g14590, Tp6g14630, Tp6g15100, Tp6g15530, Tp6g16130,
Tp6g16980, Tp6g18130, Tp6g18820, Tp6g18920, Tp6g20270, Tp6g20910, Tp6g21630, Tp6g21800, Tp6g23010, Tp6g24040, Tp6g24570, Tp6g25300, Tp6g25390, Tp6g25490, Tp6g25660, Tp6g25990, Tp6g26020, Tp6g26370, Tp6g26960, Tp6g28710, Tp6g29790, Tp6g29960, Tp6g30380, Tp6g30420, Tp6g30990,
Tp6g32440, Tp6g32600, Tp6g33290, Tp6g33660, Tp6g33680, Tp6g33910, Tp6g34400, Tp6g34540, Tp6g35540, Tp6g36190, Tp6g36330, Tp6g37160, Tp6g38190, Tp6g38220, Tp6g38310, Tp6g39630, Tp6g39790, Tp6g40390, Tp6g40540, Tp6g40770, Tp6g41010, Tp6g41160, Tp7g01990, Tp7g02570, Tp7g04360,
Tp7g05720, Tp7g05910, Tp7g06870, Tp7g08980, Tp7g09010, Tp7g10330, Tp7g10680, Tp7g10960, Tp7g13050, Tp7g13140, Tp7g13400, Tp7g13580, Tp7g13690, Tp7g13870, Tp7g14860, Tp7g15360, Tp7g16620, Tp7g16990, Tp7g17950, Tp7g18020, Tp7g20510, Tp7g20520, Tp7g20890, Tp7g23050, Tp7g23570,
Tp7g24270, Tp7g24860, Tp7g25430, Tp7g25850, Tp7g26140, Tp7g26420, Tp7g26920, Tp7g27260, Tp7g27700, Tp7g28010, Tp7g28160, Tp7g28210, Tp7g28690, Tp7g28740, Tp7g29150, Tp7g29210, Tp7g29320, Tp7g29500, Tp7g30000, Tp7g30270, Tp7g30420, Tp7g30900, Tp7g33230, Tp7g35090, Tp7g35280,
Tp7g35800, Tp7g36130, Tp7g37190
